Organism: Arachis duranensis. Proteins placed by automatic annotation (unreviewed entries).

Sub-pathway: (S)-lactate from pyruvate
Step 1 of 1: L-lactate dehydrogenase (EC 1.1.1.27). Genes: LOC107485794 (A0A6P4D3Y5), LOC107488116 (A0A6P4D975)
  (S)-lactate + NAD(+) = pyruvate + NADH + H(+) [RHEA:23444]

Pathway: pyruvate fermentation to lactate (fermentation) in Arachis duranensis.
